Organism: Naganishia liquefaciens. Proteins placed by automatic annotation (unreviewed entries).

Sub-pathway: isopentenyl diphosphate from (R)-mevalonate
Step 1 of 3: mevalonate kinase (EC 2.7.1.36). Genes: NliqN6_0029 (A0A8H3TM54)
  (R)-mevalonate + ATP = (R)-5-phosphomevalonate + ADP + H(+) [RHEA:17065]
Step 2 of 3: phosphomevalonate kinase (EC 2.7.4.2). Genes: NliqN6_3350 (A0A8H3YF59)
  (R)-5-phosphomevalonate + ATP = (R)-5-diphosphomevalonate + ADP [RHEA:16341]
Step 3 of 3: diphosphomevalonate decarboxylase (EC 4.1.1.33). Genes: NliqN6_0876 (A0A8H3YCP1)
  (R)-5-diphosphomevalonate + ATP = isopentenyl diphosphate + ADP + CO2 + phosphate [RHEA:23732]

Pathway: isopentenyl diphosphate biosynthesis via mevalonate pathway (isoprenoid biosynthesis) in Naganishia liquefaciens.
